FAD biosynthesis in Pelotomaculum propionicicum

Class: Cofactor biosynthesis. Proteins placed by automatic annotation (unreviewed entries).

Sub-pathway: FAD from FMN
Step 1 of 1: FAD synthase (EC 2.7.7.2); riboflavin kinase (EC 2.7.1.26). Genes: ribF (Pmgp_02588, A0A4Y7RMT8)
  FMN + ATP + H(+) = FAD + diphosphate [RHEA:17237]
  riboflavin + ATP = FMN + ADP + H(+) [RHEA:14357]
